# Vitamin B6 metabolism - Neisseria subflava
KEGG pathway nsf00750
Organism: Neisseria subflava (Prokaryotes > Bacteria > Betaproteobacteria > Neisseria)
Derived from the reference map by orthology, which does not show that the pathway is active here.
Class: Metabolism > Metabolism of cofactors and vitamins

Pyridoxal phosphate biosynthesis, erythrose-4P => pyridoxal-P (module M00124, partly present):
Step 1: D-Erythrose 4-phosphate <=> 4-Phospho-D-erythronate. Reaction R01825. No gene is listed for this step.
Step 2: 4-Phospho-D-erythronate <=> 2-Oxo-3-hydroxy-4-phosphobutanoate. Reaction R04210. No gene is listed for this step.
Step 3: 2-Oxo-3-hydroxy-4-phosphobutanoate <=> O-Phospho-4-hydroxy-L-threonine. O-Phospho-4-hydroxy-L-threonine + 2-Oxoglutarate <=> 2-Oxo-3-hydroxy-4-phosphobutanoate + L-Glutamate (R05085, EC 2.6.1.52). Catalysed by phosphoserine aminotransferase: serC (FAH66_01435).
Step 4: O-Phospho-4-hydroxy-L-threonine => 2-Amino-3-oxo-4-phosphonooxybutyrate. O-Phospho-4-hydroxy-L-threonine + NAD+ <=> 2-Amino-3-oxo-4-phosphonooxybutyrate + NADH + H+ (R05681, EC 1.1.1.262). Catalysed by 4-hydroxythreonine-4-phosphate dehydrogenase: pdxA (FAH66_09915).
Step 5: 2-Amino-3-oxo-4-phosphonooxybutyrate => 3-Amino-2-oxopropyl phosphate. 2-Amino-3-oxo-4-phosphonooxybutyrate <=> 3-Amino-2-oxopropyl phosphate + CO2 (R07406, EC 1.1.1.262). Catalysed by 4-hydroxythreonine-4-phosphate dehydrogenase: pdxA.
Step 6: 3-Amino-2-oxopropyl phosphate => Pyridoxine phosphate. 3-Amino-2-oxopropyl phosphate + 1-Deoxy-D-xylulose 5-phosphate <=> Pyridoxine phosphate + Orthophosphate + 2 H2O (R05838, EC 2.6.99.2). Catalysed by pyridoxine 5-phosphate synthase: pdxJ (FAH66_03950).
Step 7: Pyridoxine phosphate => Pyridoxal phosphate. Pyridoxine phosphate + Oxygen <=> Hydrogen peroxide + Pyridoxal phosphate (R00278, EC 1.4.3.5). Catalysed by pyridoxamine 5'-phosphate oxidase: pdxH (FAH66_03765).

Further reactions:
  O-Phospho-4-hydroxy-L-threonine => 4-Hydroxy-L-threonine. O-Phospho-4-hydroxy-L-threonine + H2O <=> 4-Hydroxy-L-threonine + Orthophosphate (R05086, EC 4.2.3.1). Catalysed by threonine synthase: FAH66_03100.
  Pyridoxine <=> Pyridoxal. Pyridoxine + Oxygen <=> Pyridoxal + Hydrogen peroxide (R01711, EC 1.4.3.5). Catalysed by pyridoxamine 5'-phosphate oxidase: pdxH.
  Pyridoxamine phosphate => Pyridoxal phosphate. Pyridoxamine phosphate + H2O + Oxygen <=> Pyridoxal phosphate + Ammonia + Hydrogen peroxide (R00277, EC 1.4.3.5). Catalysed by pyridoxamine 5'-phosphate oxidase: pdxH.
  Pyridoxamine <=> Pyridoxal. Pyridoxamine + H2O + Oxygen <=> Pyridoxal + Ammonia + Hydrogen peroxide (R01710, EC 1.4.3.5). Catalysed by pyridoxamine 5'-phosphate oxidase: pdxH.
